Amino acid metabolism > aspartate group amino acid biosynthesis > aspartate-derived amino acids > isoleucine > acetolactate synthase complex
Cucumis sativus, MapMan bin assignment (MapMan store resource 536)

Identifier: 4.2.2.8.3
Parent bin: Amino acid metabolism > aspartate group amino acid biosynthesis > aspartate-derived amino acids > isoleucine
Child terms with annotated genes: Amino acid metabolism > aspartate group amino acid biosynthesis > aspartate-derived amino acids > isoleucine > acetolactate synthase complex > catalytic subunit (1); Amino acid metabolism > aspartate group amino acid biosynthesis > aspartate-derived amino acids > isoleucine > acetolactate synthase complex > regulatory subunit (2)

Amino acid metabolism > aspartate group amino acid biosynthesis > aspartate-derived amino acids > isoleucine > acetolactate synthase complex > catalytic subunit (1):
csav3_1g000560

Amino acid metabolism > aspartate group amino acid biosynthesis > aspartate-derived amino acids > isoleucine > acetolactate synthase complex > regulatory subunit (2):
csav3_1g044260, csav3_5g014210
